# D-Amino acid metabolism - Candidatus Nitrospira allomarina
KEGG pathway nall00470
Organism: Candidatus Nitrospira allomarina (Prokaryotes > Bacteria > Nitrospirota > Nitrospira)
Derived from the reference map by orthology, which does not show that the pathway is active here.
Class: Metabolism > Metabolism of other amino acids

Reactions
  D-Ornithine <=> 5-Amino-2-oxopentanoic acid. D-Ornithine + 2-Oxo acid <=> 5-Amino-2-oxopentanoic acid + D-Amino acid (R02459, EC 2.6.1.21). Catalysed by D-alanine transaminase: dat (PP769_00165).
  D-Arginine <=> 5-Guanidino-2-oxopentanoate. D-Arginine + 2-Oxo acid <=> 5-Guanidino-2-oxopentanoate + D-Amino acid (R02924, EC 2.6.1.21). Catalysed by D-alanine transaminase: dat.
  L-Alanine <=> D-Alanine (R00401, EC 5.1.1.1). Catalysed by alanine racemase: alr (PP769_13400).
  D-Alanine <=> Pyruvate. D-Alanine + 2-Oxoglutarate <=> Pyruvate + D-Glutamate (R01148, EC 2.6.1.21). Catalysed by D-alanine transaminase: dat.
  D-Alanine => D-Alanyl-D-alanine. ATP + 2 D-Alanine <=> ADP + Orthophosphate + D-Alanyl-D-alanine (R01150, EC 6.3.2.4). Catalysed by D-alanine-D-alanine ligase: PP769_06480, PP769_10340, PP769_12200.
  D-Alanine <=> Pyruvate. D-Amino acid + Pyruvate <=> 2-Oxo acid + D-Alanine (R01344, EC 2.6.1.21). Catalysed by D-alanine transaminase: dat.
  D-Glutamine => D-Glutamate. D-Glutamine + H2O <=> D-Glutamate + Ammonia (R01579, EC 3.5.1.2). Catalysed by phosphoribosylformylglycinamidine synthase subunit PurQ / glutaminase: purQ (PP769_14500).
  D-Glutamate => UDP-N-acetylmuramoyl-L-alanyl-D-glutamate. ATP + UDP-N-acetylmuramoyl-L-alanine + D-Glutamate <=> ADP + Orthophosphate + UDP-N-acetylmuramoyl-L-alanyl-D-glutamate (R02783, EC 6.3.2.9). Catalysed by UDP-N-acetylmuramoylalanine--D-glutamate ligase: murD (PP769_06450).
  D-Phenylalanine <=> Phenylpyruvate. D-Phenylalanine + 2-Oxoglutarate <=> Phenylpyruvate + D-Glutamate (R01582, EC 2.6.1.21). Catalysed by D-alanine transaminase: dat.
  LL-2,6-Diaminoheptanedioate <=> meso-2,6-Diaminoheptanedioate (R02735, EC 5.1.1.7). Catalysed by diaminopimelate epimerase: dapF (PP769_17500).
  meso-2,6-Diaminoheptanedioate => L-Lysine. meso-2,6-Diaminoheptanedioate <=> L-Lysine + CO2 (R00451, EC 4.1.1.20). Catalysed by diaminopimelate decarboxylase: lysA (PP769_03660).
  D-Lysine => 6-Amino-2-oxohexanoate. D-Lysine + 2-Oxo acid <=> 6-Amino-2-oxohexanoate + D-Amino acid (R02851, EC 2.6.1.21). Catalysed by D-alanine transaminase: dat.
